A KEGG organism pathway
Organism: Borrelia lusitaniae (Prokaryotes > Bacteria > Spirochaetota > Borreliella)
Derived from the reference map by orthology, which does not show that the pathway is active here.

Reactions
D-Tagatose 6-phosphate <=> D-Tagatose 1,6-bisphosphate. D-Tagatose 6-phosphate + ATP <=> D-Tagatose 1,6-bisphosphate + ADP (R03236, EC 2.7.1.11). Catalysed by 6-phosphofructokinase 1: QIA24_04370.
D-Tagatose 6-phosphate <=> D-Tagatose 1,6-bisphosphate. CTP + D-Tagatose 6-phosphate <=> CDP + D-Tagatose 1,6-bisphosphate (R03237, EC 2.7.1.11). Catalysed by 6-phosphofructokinase 1: QIA24_04370.
D-Tagatose 6-phosphate <=> D-Tagatose 1,6-bisphosphate. UTP + D-Tagatose 6-phosphate <=> UDP + D-Tagatose 1,6-bisphosphate (R03238, EC 2.7.1.11). Catalysed by 6-phosphofructokinase 1: QIA24_04370.
D-Tagatose 6-phosphate <=> D-Tagatose 1,6-bisphosphate. ITP + D-Tagatose 6-phosphate <=> IDP + D-Tagatose 1,6-bisphosphate (R03239, EC 2.7.1.11). Catalysed by 6-phosphofructokinase 1: QIA24_04370.
D-Glucose 1-phosphate <=> UDP-glucose. UTP + D-Glucose 1-phosphate <=> Diphosphate + UDP-glucose (R00289, EC 2.7.7.9). Catalysed by UTP--glucose-1-phosphate uridylyltransferase: QIA24_01725, QIA24_00720.

This pathway is Galactose metabolism - Borrelia lusitaniae.
KEGG pathway blus00052
Class: Metabolism > Carbohydrate metabolism
